MapMan bin: Redox homeostasis > thiol-based redox regulation > thioredoxin activities > X-type thioredoxin
Species: Quercus lobata
Database: MapMan bin assignment (PLAZA 5.0)
Identifier: 10.4.3.4
Parent bin: Redox homeostasis > thiol-based redox regulation > thioredoxin activities

Genes assigned to this bin (2):
- QL03p046068
- QL03p046129
